LPS core biosynthesis in Flavobacterium profundi

Class: Bacterial outer membrane biogenesis. Proteins placed by automatic annotation (unreviewed entries).

Member: lipid IVA 3-deoxy-D-manno-octulosonic acid transferase (EC 2.4.99.12). Genes: GOQ30_06250 (A0A6I4IGR6)
  lipid IVA (E. coli) + CMP-3-deoxy-beta-D-manno-octulosonate = alpha-Kdo-(2->6)-lipid IVA (E. coli) + CMP + H(+) [RHEA:28066]
